Phosphonate and phosphinate metabolism - Streptomyces lavendulae subsp. lavendulae
KEGG pathway slx00440
Organism: Streptomyces lavendulae subsp. lavendulae (Prokaryotes > Bacteria > Actinomycetota > Streptomyces)
Projected from a reference pathway through KEGG orthologs, so not all of it need apply to this organism.
Class: Metabolism > Metabolism of other amino acids

Reactions
- N-Monomethyl-2-aminoethylphosphonate => Phosphonoacetaldehyde. N-Monomethyl-2-aminoethylphosphonate + Oxygen + H2O <=> Phosphonoacetaldehyde + Methylamine + Hydrogen peroxide (R13384, EC 1.5.3.27). Catalysed by 2-(methylaminoethyl)phosphonate oxidase: SLAV_23650.
- 2-Aminoethylphosphonate => Phosphonoacetaldehyde. 2-Aminoethylphosphonate + Oxygen + H2O <=> Phosphonoacetaldehyde + Ammonia + Hydrogen peroxide (R13389, EC 1.5.3.27). Catalysed by 2-(methylaminoethyl)phosphonate oxidase: SLAV_23650.
